A KEGG organism pathway
Organism: Halothiobacillus diazotrophicus (Prokaryotes > Bacteria > other Gammaproteobacteria > Halothiobacillus)
Derived from the reference map by orthology, which does not show that the pathway is active here.

[Genes]
- A9404_10660: preprotein translocase subunit SecY [K03076]
- A9404_10495: preprotein translocase subunit SecE [K03073]
- A9404_07060: preprotein translocase subunit SecG [K03075]
- A9404_09400: protein-export membrane protein SecD [K03072]
- A9404_09405: protein-export membrane protein SecF [K03074]
- A9404_09395: preprotein translocase subunit YajC [K03210]
- A9404_09020: membrane protein insertase YidC [K03217]
- A9404_11075: preprotein translocase subunit SecA [K03070; EC 7.4.2.8]
- A9404_08765: protein-export chaperone SecB [K03071]
- A9404_11695: signal recognition particle protein [K03106; EC 3.6.5.4]
- ffs (A9404_01205): signal recognition particle sRNA small type [K01983]
- A9404_05210: signal recognition particle-docking protein FtsY [K03110]
- A9404_07665: preprotein translocase subunit TatA [K03116]
- A9404_07670: twin arginine-targeting protein translocase TatB [K03117]
- A9404_07675: twin arginine-targeting protein translocase TatC [K03118]
- A9404_03895: signal peptidase I [K03100; EC 3.4.21.89]
- A9404_05340: signal peptidase I [K03100; EC 3.4.21.89]
- A9404_09505: signal peptidase II [K03101; EC 3.4.23.36]

This pathway is Protein export - Halothiobacillus diazotrophicus.
KEGG pathway haz03060
Class: Genetic Information Processing > Folding, sorting and degradation
